Purine metabolism - Salmonella bongori NCTC 12419
KEGG pathway sbg00230
Organism: Salmonella bongori NCTC 12419 (Prokaryotes > Bacteria > Enterobacteria > Salmonella)
Derived from the reference map by orthology, which does not show that the pathway is active here.
Class: Metabolism > Nucleotide metabolism

## De novo purine biosynthesis, PRPP + glutamine => IMP (module M00048, complete in this genome)
1. 5-Phospho-alpha-D-ribose 1-diphosphate + L-Glutamine => 5-Phosphoribosylamine. 5-Phosphoribosylamine + Diphosphate + L-Glutamate <=> L-Glutamine + 5-Phospho-alpha-D-ribose 1-diphosphate + H2O (R01072, EC 2.4.2.14). Catalysed by amidophosphoribosyltransferase: purF (SBG_2143).
2. 5-Phosphoribosylamine => 5'-Phosphoribosylglycinamide. ATP + 5-Phosphoribosylamine + Glycine <=> ADP + Orthophosphate + 5'-Phosphoribosylglycinamide (R04144, EC 6.3.4.13). Catalysed by phosphoribosylamine---glycine ligase: purD (SBG_3649).
3. 5'-Phosphoribosylglycinamide => 5'-Phosphoribosyl-N-formylglycinamide. 10-Formyltetrahydrofolate + 5'-Phosphoribosylglycinamide <=> Tetrahydrofolate + 5'-Phosphoribosyl-N-formylglycinamide (R04325, EC 2.1.2.2). Catalysed by phosphoribosylglycinamide formyltransferase 1: purN (SBG_2282). Alternatively: Formate + ATP + 5'-Phosphoribosylglycinamide <=> ADP + Orthophosphate + 5'-Phosphoribosyl-N-formylglycinamide (R06974, EC 6.3.1.21). Catalysed by phosphoribosylglycinamide formyltransferase 2: purT (SBG_1720).
4. 5'-Phosphoribosyl-N-formylglycinamide => 2-(Formamido)-N1-(5'-phosphoribosyl)acetamidine. ATP + 5'-Phosphoribosyl-N-formylglycinamide + L-Glutamine + H2O <=> ADP + Orthophosphate + 2-(Formamido)-N1-(5'-phosphoribosyl)acetamidine + L-Glutamate (R04463, EC 6.3.5.3). Catalysed by phosphoribosylformylglycinamidine synthase: purL (SBG_2340).
5. 2-(Formamido)-N1-(5'-phosphoribosyl)acetamidine => Aminoimidazole ribotide. ATP + 2-(Formamido)-N1-(5'-phosphoribosyl)acetamidine <=> ADP + Orthophosphate + Aminoimidazole ribotide (R04208, EC 6.3.3.1). Catalysed by phosphoribosylformylglycinamidine cyclo-ligase: purM (SBG_2281).
6. Aminoimidazole ribotide => 5-Carboxyamino-1-(5-phospho-D-ribosyl)imidazole. ATP + Aminoimidazole ribotide + HCO3- <=> ADP + Orthophosphate + 5-Carboxyamino-1-(5-phospho-D-ribosyl)imidazole (R07404, EC 6.3.4.18). Catalysed by 5-(carboxyamino)imidazole ribonucleotide synthase: purK (SBG_0454).
7. 5-Carboxyamino-1-(5-phospho-D-ribosyl)imidazole <=> 1-(5-Phospho-D-ribosyl)-5-amino-4-imidazolecarboxylate (R07405, EC 5.4.99.18). Catalysed by 5-(carboxyamino)imidazole ribonucleotide mutase: purE (SBG_0455).
8. 1-(5-Phospho-D-ribosyl)-5-amino-4-imidazolecarboxylate <=> 1-(5'-Phosphoribosyl)-5-amino-4-(N-succinocarboxamide)-imidazole. ATP + 1-(5-Phospho-D-ribosyl)-5-amino-4-imidazolecarboxylate + L-Aspartate <=> ADP + Orthophosphate + 1-(5'-Phosphoribosyl)-5-amino-4-(N-succinocarboxamide)-imidazole (R04591, EC 6.3.2.6). Catalysed by phosphoribosylaminoimidazole-succinocarboxamide synthase: purC (SBG_2267).
9. 1-(5'-Phosphoribosyl)-5-amino-4-(N-succinocarboxamide)-imidazole <=> 1-(5'-Phosphoribosyl)-5-amino-4-imidazolecarboxamide. 1-(5'-Phosphoribosyl)-5-amino-4-(N-succinocarboxamide)-imidazole <=> Fumarate + 1-(5'-Phosphoribosyl)-5-amino-4-imidazolecarboxamide (R04559, EC 4.3.2.2). Catalysed by adenylosuccinate lyase: purB (SBG_1068).
10. 1-(5'-Phosphoribosyl)-5-amino-4-imidazolecarboxamide => 1-(5'-Phosphoribosyl)-5-formamido-4-imidazolecarboxamide. 10-Formyltetrahydrofolate + 1-(5'-Phosphoribosyl)-5-amino-4-imidazolecarboxamide <=> Tetrahydrofolate + 1-(5'-Phosphoribosyl)-5-formamido-4-imidazolecarboxamide (R04560, EC 2.1.2.3). Catalysed by phosphoribosylaminoimidazolecarboxamide formyltransferase / IMP cyclohydrolase: purH (SBG_3650).
11. 1-(5'-Phosphoribosyl)-5-formamido-4-imidazolecarboxamide <=> IMP. IMP + H2O <=> 1-(5'-Phosphoribosyl)-5-formamido-4-imidazolecarboxamide (R01127, EC 3.5.4.10). Catalysed by phosphoribosylaminoimidazolecarboxamide formyltransferase / IMP cyclohydrolase: purH.

## Guanine ribonucleotide biosynthesis, IMP => GDP,GTP (module M00050, complete in this genome)
1. IMP => Xanthosine 5'-phosphate. IMP + NAD+ + H2O <=> Xanthosine 5'-phosphate + NADH + H+ (R01130, EC 1.1.1.205). Catalysed by IMP dehydrogenase: guaB (SBG_2289).
2. Xanthosine 5'-phosphate => GMP. ATP + Xanthosine 5'-phosphate + Ammonia <=> AMP + Diphosphate + GMP (R01230, EC 6.3.5.2). Catalysed by GMP synthase (glutamine-hydrolysing): SBG_2235, guaA (SBG_2288). Alternatively: ATP + Xanthosine 5'-phosphate + L-Glutamine + H2O <=> AMP + Diphosphate + GMP + L-Glutamate (R01231, EC 6.3.5.2). Catalysed by GMP synthase (glutamine-hydrolysing): SBG_2235, guaA.
3. GMP <=> GDP. ATP + GMP <=> ADP + GDP (R00332, EC 2.7.4.8). Catalysed by guanylate kinase: gmk (SBG_3321).
4. GDP <=> GTP. ATP + GDP <=> ADP + GTP (R00330, EC 2.7.4.6). Catalysed by nucleoside-diphosphate kinase: ndk (SBG_2303).

## Adenine ribonucleotide biosynthesis, IMP => ADP,ATP (module M00049, complete in this genome)
1. IMP => N6-(1,2-Dicarboxyethyl)-AMP. GTP + IMP + L-Aspartate <=> GDP + Orthophosphate + N6-(1,2-Dicarboxyethyl)-AMP (R01135, EC 6.3.4.4). Catalysed by adenylosuccinate synthase: purA (SBG_3810).
2. N6-(1,2-Dicarboxyethyl)-AMP => AMP. N6-(1,2-Dicarboxyethyl)-AMP <=> Fumarate + AMP (R01083, EC 4.3.2.2). Catalysed by adenylosuccinate lyase: purB.
3. AMP <=> ADP. ATP + AMP <=> 2 ADP (R00127, EC 2.7.4.3). Catalysed by adenylate kinase: adk (SBG_0434).
4. ADP <=> ATP. ATP + NDP <=> ADP + Nucleoside triphosphate (R00331, EC 2.7.4.6). Catalysed by nucleoside-diphosphate kinase: ndk.

## Deoxyribonucleotide biosynthesis, ADP/GDP/CDP/UDP => dATP/dGTP/dCTP/dUTP (module M00053, complete in this genome)
1. ADP => dADP. dADP + Thioredoxin disulfide + H2O <=> Thioredoxin + ADP (R02017, EC 1.17.4.1). Catalysed by ribonucleoside-diphosphate reductase alpha chain: nrdA (SBG_2071), nrdE (SBG_2432); ribonucleoside-diphosphate reductase beta chain: nrdB (SBG_2072), nrdF (SBG_2433).
2. dADP <=> dATP. ATP + dADP <=> ADP + dATP (R01137, EC 2.7.4.6). Catalysed by nucleoside-diphosphate kinase: ndk.
3. New starting compound: GDP => dGDP. dGDP + Thioredoxin disulfide + H2O <=> GDP + Thioredoxin (R02019, EC 1.17.4.1). Catalysed by ribonucleoside-diphosphate reductase alpha chain: nrdA, nrdE; ribonucleoside-diphosphate reductase beta chain: nrdB, nrdF.
4. dGDP <=> dGTP. ATP + dGDP <=> ADP + dGTP (R01857, EC 2.7.4.6). Catalysed by nucleoside-diphosphate kinase: ndk.
5. New starting compound: CDP => dCDP. dCDP + Thioredoxin disulfide + H2O <=> Thioredoxin + CDP (R02024, EC 1.17.4.1). Catalysed by ribonucleoside-diphosphate reductase alpha chain: nrdA, nrdE; ribonucleoside-diphosphate reductase beta chain: nrdB, nrdF.
6. dCDP => dCTP. ATP + dCDP <=> ADP + dCTP (R02326, EC 2.7.4.6). Catalysed by nucleoside-diphosphate kinase: ndk.
7. New starting compound: UDP => dUDP. dUDP + Thioredoxin disulfide + H2O <=> Thioredoxin + UDP (R02018, EC 1.17.4.1). Catalysed by ribonucleoside-diphosphate reductase alpha chain: nrdA, nrdE; ribonucleoside-diphosphate reductase beta chain: nrdB, nrdF.
8. dUDP => dUTP. ATP + dUDP <=> ADP + dUTP (R02331, EC 2.7.4.6). Catalysed by nucleoside-diphosphate kinase: ndk.

## Adenine ribonucleotide degradation, AMP => Urate (module M00958, partly present)
1. AMP => IMP. Reaction R00181. No gene is listed for this step.
2. IMP => Inosine. IMP + H2O <=> Inosine + Orthophosphate (R01126, EC 3.1.3.5, 3.1.3.-). Catalysed by 5'-nucleotidase: nagD (SBG_0571); 5'/3'-nucleotidase: surE (SBG_2541); 5'-nucleotidase / UDP-sugar diphosphatase: ushA (SBG_0440); GMP/IMP 5'-nucleotidase: yrfG (SBG_3101).
3. From the substrate of step 1: AMP => Adenosine. AMP + H2O <=> Adenosine + Orthophosphate (R00183, EC 3.1.3.5). Catalysed by 5'-nucleotidase: nagD; 5'/3'-nucleotidase: surE; 5'-nucleotidase / UDP-sugar diphosphatase: ushA.
4. Adenosine => Inosine. Adenosine + H2O <=> Inosine + Ammonia (R01560, EC 3.5.4.4). Catalysed by adenosine deaminase: add (SBG_1288); purine-nucleoside/S-methyl-5'-thioadenosine phosphorylase / adenosine deaminase: yfiH (SBG_2375).
5. Inosine <=> Hypoxanthine. Inosine + Orthophosphate <=> Hypoxanthine + alpha-D-Ribose 1-phosphate (R01863, EC 2.4.2.1). Catalysed by purine-nucleoside phosphorylase: pup (SBG_3981); purine-nucleoside/S-methyl-5'-thioadenosine phosphorylase / adenosine deaminase: yfiH; purine/pyrimidine-nucleoside phosphorylase: yaiE (SBG_0347).
6. Hypoxanthine => Xanthine. Reaction R01768 or R01769. No gene is listed for this step.
7. Xanthine => Urate. Reaction R02103 or R02107. No gene is listed for this step.

## Guanine ribonucleotide degradation, GMP => Urate (module M00959, partly present)
1. GMP => Guanosine. GMP + H2O <=> Guanosine + Orthophosphate (R01227, EC 3.1.3.5, 3.1.3.-). Catalysed by 5'-nucleotidase: nagD; 5'/3'-nucleotidase: surE; 5'-nucleotidase / UDP-sugar diphosphatase: ushA; GMP/IMP 5'-nucleotidase: yrfG.
2. Guanosine <=> Guanine. Guanosine + Orthophosphate <=> Guanine + alpha-D-Ribose 1-phosphate (R02147, EC 2.4.2.1). Catalysed by purine-nucleoside phosphorylase: pup; purine-nucleoside/S-methyl-5'-thioadenosine phosphorylase / adenosine deaminase: yfiH; purine/pyrimidine-nucleoside phosphorylase: yaiE.
3. Guanine => Xanthine. Reaction R01676. No gene is listed for this step.
4. Xanthine => Urate. Reaction R02103 or R02107. No gene is listed for this step.

## Further reactions
  5-Hydroxyisourate => 5-Hydroxy-2-oxo-4-ureido-2,5-dihydro-1H-imidazole-5-carboxylate. 5-Hydroxyisourate + H2O <=> 5-Hydroxy-2-oxo-4-ureido-2,5-dihydro-1H-imidazole-5-carboxylate (R06601, EC 3.5.2.17). Catalysed by 5-hydroxyisourate hydrolase: SBG_0943.
  D-Ribose 5-phosphate => 5-Phospho-alpha-D-ribose 1-diphosphate. ATP + D-Ribose 5-phosphate <=> AMP + 5-Phospho-alpha-D-ribose 1-diphosphate (R01049, EC 2.7.6.1). Catalysed by ribose-phosphate pyrophosphokinase: prsA (SBG_1640).
  1-(5'-Phosphoribosyl)-5-amino-4-imidazolecarboxamide <=> 5-Amino-4-imidazolecarboxyamide. 1-(5'-Phosphoribosyl)-5-amino-4-imidazolecarboxamide + Diphosphate <=> 5-Amino-4-imidazolecarboxyamide + 5-Phospho-alpha-D-ribose 1-diphosphate (R04378, EC 2.4.2.7). Catalysed by adenine phosphoribosyltransferase: apt (SBG_0429).
  AMP => Adenine. AMP + H2O <=> Adenine + D-Ribose 5-phosphate (R00182, EC 3.2.2.4). Catalysed by AMP nucleosidase: amn (SBG_1843); pyrimidine/purine-5'-nucleotide nucleosidase: ygdH (SBG_2584).
  Hypoxanthine => IMP. IMP + Diphosphate <=> Hypoxanthine + 5-Phospho-alpha-D-ribose 1-diphosphate (R01132, EC 2.4.2.8). Catalysed by hypoxanthine phosphoribosyltransferase: hpt (SBG_0162).
  Adenine <=> Deoxyadenosine. Deoxyadenosine + Orthophosphate <=> Adenine + 2-Deoxy-D-ribose 1-phosphate (R02557, EC 2.4.2.1). Catalysed by purine-nucleoside phosphorylase: pup.
  dAMP <=> dADP. ATP + dAMP <=> ADP + dADP (R01547, EC 2.7.4.3). Catalysed by adenylate kinase: adk.
  dAMP <=> Deoxyadenosine. dAMP + H2O <=> Deoxyadenosine + Orthophosphate (R02088, EC 3.1.3.5, 3.1.3.89). Catalysed by 5'-nucleotidase: nagD; 5'/3'-nucleotidase: surE; 5'-deoxynucleotidase: SBG_2118; 5'-nucleotidase / UDP-sugar diphosphatase: ushA.
  Deoxyadenosine => Deoxyinosine. Deoxyadenosine + H2O <=> Deoxyinosine + Ammonia (R02556, EC 3.5.4.4). Catalysed by adenosine deaminase: add.
  Deoxyinosine <=> Hypoxanthine. Deoxyinosine + Orthophosphate <=> Hypoxanthine + 2-Deoxy-D-ribose 1-phosphate (R02748, EC 2.4.2.1). Catalysed by purine-nucleoside phosphorylase: pup.
  AMP <=> Adenine. AMP + Diphosphate <=> Adenine + 5-Phospho-alpha-D-ribose 1-diphosphate (R00190, EC 2.4.2.7). Catalysed by adenine phosphoribosyltransferase: apt.
  Inosine <=> IMP. ATP + Inosine <=> ADP + IMP (R01131, EC 2.7.1.73). Catalysed by inosine kinase: gsk (SBG_0437).
  Adenosine <=> Adenine. Adenosine + Orthophosphate <=> Adenine + alpha-D-Ribose 1-phosphate (R01561, EC 2.4.2.1). Catalysed by purine-nucleoside phosphorylase: pup; purine-nucleoside/S-methyl-5'-thioadenosine phosphorylase / adenosine deaminase: yfiH; purine/pyrimidine-nucleoside phosphorylase: yaiE.
  Xanthine => Xanthosine 5'-phosphate. Xanthosine 5'-phosphate + Diphosphate <=> Xanthine + 5-Phospho-alpha-D-ribose 1-diphosphate (R02142, EC 2.4.2.22, 2.4.2.8). Catalysed by hypoxanthine phosphoribosyltransferase: hpt; xanthine phosphoribosyltransferase: gpt (SBG_0258).
  Xanthosine 5'-phosphate => Xanthosine. Xanthosine 5'-phosphate + H2O <=> Xanthosine + Orthophosphate (R02719, EC 3.1.3.5). Catalysed by 5'-nucleotidase: nagD; 5'/3'-nucleotidase: surE; 5'-nucleotidase / UDP-sugar diphosphatase: ushA.
  Xanthosine <=> Xanthine. Xanthosine + Orthophosphate <=> Xanthine + alpha-D-Ribose 1-phosphate (R02297, EC 2.4.2.1). Catalysed by purine-nucleoside phosphorylase: pup; purine/pyrimidine-nucleoside phosphorylase: yaiE.
  Carbamoyl phosphate => HCO3- + Ammonia. ATP + Ammonia + HCO3- <=> ADP + Carbamoyl phosphate + H2O (R00150, EC 2.7.2.2). Catalysed by carbamate kinase: arcC (SBG_2671), SBG_3886.
  P1,P4-Bis(5'-adenosyl)tetraphosphate => ADP. P1,P4-Bis(5'-adenosyl)tetraphosphate + H2O <=> 2 ADP (R00125, EC 3.6.1.41). Catalysed by bis(5'-nucleosyl)-tetraphosphatase (symmetrical): apaH (SBG_0076).
  ATP => AMP. ATP + H2O <=> AMP + Diphosphate (R00087, EC 3.6.1.9). Catalysed by nucleoside triphosphate diphosphatase: SBG_2570.
  ATP => 3',5'-Cyclic AMP. ATP <=> 3',5'-Cyclic AMP + Diphosphate (R00089, EC 4.6.1.1). Catalysed by adenylate cyclase, class 1: cyaA (SBG_3478).
  3',5'-Cyclic AMP => AMP. 3',5'-Cyclic AMP + H2O <=> AMP (R00191, EC 3.1.4.53). Catalysed by 3',5'-cyclic-AMP phosphodiesterase: icc (SBG_2776).
  ATP => dATP. ATP + Formate <=> dATP + CO2 + H2O (R11634, EC 1.1.98.6). Catalysed by ribonucleoside-triphosphate reductase (formate): nrdD (SBG_3875).
  GMP => IMP. IMP + Ammonia + NADP+ <=> GMP + NADPH + H+ (R01134, EC 1.7.1.7). Catalysed by GMP reductase: guaC (SBG_0132).
  GMP <=> Guanosine. ATP + Guanosine <=> ADP + GMP (R01228, EC 2.7.1.73). Catalysed by inosine kinase: gsk.
  Guanine => GMP. GMP + Diphosphate <=> Guanine + 5-Phospho-alpha-D-ribose 1-diphosphate (R01229, EC 2.4.2.22, 2.4.2.8). Catalysed by hypoxanthine phosphoribosyltransferase: hpt; xanthine phosphoribosyltransferase: gpt.
  dGTP => dGMP. dGTP + H2O <=> dGMP + Diphosphate (R01855, EC 3.6.1.-). Catalysed by XTP/dITP diphosphohydrolase: SBG_2703.
  dGMP <=> Deoxyguanosine. dGMP + H2O <=> Deoxyguanosine + Orthophosphate (R01968, EC 3.1.3.5, 3.1.3.89). Catalysed by 5'-nucleotidase: nagD; 5'/3'-nucleotidase: surE; 5'-deoxynucleotidase: SBG_2118; 5'-nucleotidase / UDP-sugar diphosphatase: ushA.
  dGMP <=> dGDP. ATP + dGMP <=> ADP + dGDP (R02090, EC 2.7.4.8). Catalysed by guanylate kinase: gmk.
  N6-Succino-2-amino-2'-deoxyadenylate => dZMP. N6-Succino-2-amino-2'-deoxyadenylate <=> dZMP + Fumarate (R12851, EC 4.3.2.2). Catalysed by adenylosuccinate lyase: purB.
  dZMP => dZDP. dZMP + ATP <=> dZDP + ADP (R12852, EC 2.7.4.8). Catalysed by guanylate kinase: gmk.
  dZDP => dZTP. dZDP + ATP <=> dZTP + ADP (R12853, EC 2.7.4.6). Catalysed by nucleoside-diphosphate kinase: ndk.
  Deoxyguanosine <=> Guanine. Deoxyguanosine + Orthophosphate <=> Guanine + 2-Deoxy-D-ribose 1-phosphate (R01969, EC 2.4.2.1). Catalysed by purine-nucleoside phosphorylase: pup.
  dGTP => Deoxyguanosine. dGTP + H2O <=> Deoxyguanosine + Triphosphate (R01856, EC 3.1.5.1). Catalysed by dGTPase: dgt (SBG_0198).
  GTP => GMP. GTP + H2O <=> GMP + Diphosphate (R00426, EC 3.6.1.9). Catalysed by nucleoside triphosphate diphosphatase: SBG_2570.
  GTP => Guanosine 3'-diphosphate 5'-triphosphate. ATP + GTP <=> AMP + Guanosine 3'-diphosphate 5'-triphosphate (R00429, EC 2.7.6.5). Catalysed by GTP pyrophosphokinase: relA (SBG_2571); GTP diphosphokinase / guanosine-3',5'-bis(diphosphate) 3'-diphosphatase: spoT (SBG_3323).
  Guanosine 3'-diphosphate 5'-triphosphate <=> Guanosine 3',5'-bis(diphosphate). Guanosine 3'-diphosphate 5'-triphosphate + H2O <=> Guanosine 3',5'-bis(diphosphate) + Orthophosphate (R03409, EC 3.6.1.11, 3.6.1.40). Catalysed by exopolyphosphatase / guanosine-5'-triphosphate,3'-diphosphate pyrophosphatase: ppx (SBG_2284), gppA (SBG_3457).
  Guanosine 3',5'-bis(diphosphate) <=> GDP. Guanosine 3',5'-bis(diphosphate) + H2O <=> GDP + Diphosphate (R00336, EC 3.1.7.2). Catalysed by GTP diphosphokinase / guanosine-3',5'-bis(diphosphate) 3'-diphosphatase: spoT.
  GTP => 3',5'-Cyclic GMP. GTP <=> 3',5'-Cyclic GMP + Diphosphate (R00434, EC 4.6.1.1). Catalysed by adenylate cyclase, class 1: cyaA.
  GTP => dGTP. GTP + Formate <=> dGTP + CO2 + H2O (R11633, EC 1.1.98.6). Catalysed by ribonucleoside-triphosphate reductase (formate): nrdD.
  ITP => IDP. ITP + H2O <=> IDP + Orthophosphate (R00719, EC 3.6.1.73). Catalysed by inosine/xanthosine triphosphatase: yjjX (SBG_3991).
  IDP <=> ITP. ATP + IDP <=> ADP + ITP (R00722, EC 2.7.4.6). Catalysed by nucleoside-diphosphate kinase: ndk.
  ITP => IMP. ITP + H2O <=> IMP + Diphosphate (R00720, EC 3.6.1.66). Catalysed by XTP/dITP diphosphohydrolase: SBG_2703; nucleoside triphosphate diphosphatase: SBG_2570.
  ADP-ribose => D-Ribose 5-phosphate. ADP-ribose + H2O <=> AMP + D-Ribose 5-phosphate (R01054, EC 3.6.1.13, 3.6.1.-). Catalysed by ADP-ribose diphosphatase: SBG_2778; ADP compounds hydrolase: yrfE (SBG_3099).
  alpha-D-Ribose 1-phosphate <=> D-Ribose 5-phosphate (R01057, EC 5.4.2.2, 5.4.2.7). Catalysed by phosphoglucomutase: pgm (SBG_0588); phosphopentomutase: thyR (SBG_3980).
  XTP => Xanthosine 5'-phosphate. XTP + H2O <=> Xanthosine 5'-phosphate + Diphosphate (R02720, EC 3.6.1.66). Catalysed by XTP/dITP diphosphohydrolase: SBG_2703.
  dIDP <=> dITP. ATP + dIDP <=> ADP + dITP (R03530, EC 2.7.4.6). Catalysed by nucleoside-diphosphate kinase: ndk.
  dITP => 2'-Deoxyinosine 5'-phosphate. dITP + H2O <=> 2'-Deoxyinosine 5'-phosphate + Diphosphate (R03531, EC 3.6.1.66). Catalysed by XTP/dITP diphosphohydrolase: SBG_2703.
  2',3'-Cyclic AMP => 3'-AMP. 2',3'-Cyclic AMP + H2O <=> 3'-AMP (R03537, EC 3.1.4.16). Catalysed by 2',3'-cyclic-nucleotide 2'-phosphodiesterase / 3'-nucleotidase: cpdB (SBG_3847).
  3'-AMP => Adenosine. 3'-AMP + H2O <=> Adenosine + Orthophosphate (R01562, EC 3.1.3.6). Catalysed by 2',3'-cyclic-nucleotide 2'-phosphodiesterase / 3'-nucleotidase: cpdB; 5'/3'-nucleotidase: surE.
  2',3'-Cyclic GMP => Guanosine 3'-phosphate. 2',3'-Cyclic GMP + H2O <=> Guanosine 3'-phosphate (R05135, EC 3.1.4.16). Catalysed by 2',3'-cyclic-nucleotide 2'-phosphodiesterase / 3'-nucleotidase: cpdB.
  Guanosine 3'-phosphate => Guanosine. Guanosine 3'-phosphate + H2O <=> Guanosine + Orthophosphate (R02148, EC 3.1.3.6). Catalysed by 2',3'-cyclic-nucleotide 2'-phosphodiesterase / 3'-nucleotidase: cpdB; 5'/3'-nucleotidase: surE.
  Sulfate => Adenylyl sulfate. ATP + Sulfate <=> Diphosphate + Adenylyl sulfate (R00529, EC 2.7.7.4). Catalysed by sulfate adenylyltransferase subunit 1: cysN (SBG_2548); sulfate adenylyltransferase subunit 2: cysD (SBG_2549).
  Adenylyl sulfate => 3'-Phosphoadenylyl sulfate. ATP + Adenylyl sulfate <=> ADP + 3'-Phosphoadenylyl sulfate (R00509, EC 2.7.1.25). Catalysed by adenylylsulfate kinase: cysC (SBG_2547).

## Modules complete in this genome
  De novo purine biosynthesis, PRPP + glutamine => IMP (M00048)
  Adenine ribonucleotide biosynthesis, IMP => ADP,ATP (M00049)
  Guanine ribonucleotide biosynthesis, IMP => GDP,GTP (M00050)
  Deoxyribonucleotide biosynthesis, ADP/GDP/CDP/UDP => dATP/dGTP/dCTP/dUTP (M00053)
  PRPP biosynthesis, ribose-5P => PRPP (M00005)
